# Phosphonate and phosphinate metabolism - Cryptosporidium hominis
KEGG pathway cho00440
Organism: Cryptosporidium hominis (Eukaryotes > Protists > Alveolates > Apicomplexans)
The steps and any description are KEGG's general ones. This genome's genes are matched to them by orthology.
Class: Metabolism > Metabolism of other amino acids

Natural products containing carbon-phosphorous bonds, so-called C-P compounds, are derivatives of phosphonate and phosphinate with substitution of alkyl group for hydrogen of phosphorus-hydrogen bonds. C-P compounds have been found in many organisms, but only protists and bacteria, mostly Actinobacteria, have biosynthetic capacity. A common reaction in the biosynthetic pathway is C-P bond forming reaction from phosphoenolpyruvate (PEP) to phosphonopyruvate (PnPy) catalyzed by PEP phosphomutase. 2-Aminoethylphosphonate (AEP) is the most abundant C-P compound in the natural world. AEP derivatives include phosphonoprotein, phosphonoglycan, and phosphonolipid. Other known C-P compounds are bioactive substances used in medicine (antibiotics) and agriculture (herbicide) such as fosfomycin, FR-33289, rhizocticin, and bialaphos.

Reactions:
- 2-Aminoethylphosphonate => CMP-2-aminoethylphosphonate. CTP + 2-Aminoethylphosphonate <=> Diphosphate + CMP-2-aminoethylphosphonate (R04247, EC 2.7.7.14). Catalysed by ethanolamine-phosphate cytidylyltransferase: Chro.70332.
- CMP-2-aminoethylphosphonate => Diacylglyceryl-2-aminoethylphosphonate. CMP-2-aminoethylphosphonate + 1,2-Diacyl-sn-glycerol <=> CMP + Diacylglyceryl-2-aminoethylphosphonate (R04920, EC 2.7.8.1). Catalysed by ethanolaminephosphotransferase: Chro.40314, Chro.40053.
- N-Trimethyl-2-aminoethylphosphonate => CMP-N-trimethyl-2-aminoethylphosphonate. CTP + N-Trimethyl-2-aminoethylphosphonate <=> Diphosphate + CMP-N-trimethyl-2-aminoethylphosphonate (R02590, EC 2.7.7.15). Catalysed by choline-phosphate cytidylyltransferase: Chro.80135.
